# Protein biosynthesis > translation elongation > eEF5 poly-P/G elongation factor activity > poly-P/G elongation factor (eEF5/eIF5A)

Organism: Allium sativum
Source: MapMan bin assignment (PLAZA 5.0)

Genes assigned to this bin (10):
- Asa0G01153
- Asa2G05456
- Asa3G03301
- Asa3G04194
- Asa4G06439
- Asa7G02237
- Asa8G04294
- Asa8G04962
- Asa8G04964
- Asa8G05299

Identifier: 17.5.3.1
Parent bin: Protein biosynthesis > translation elongation > eEF5 poly-P/G elongation factor activity
